Vitamin B6 metabolism - Gossypium arboreum (tree cotton)
KEGG pathway gab00750
Organism: Gossypium arboreum (tree cotton) (Eukaryotes > Plants > Eudicots > Mallow family)
Projected from a reference pathway through KEGG orthologs, so not all of it need apply to this organism.
Class: Metabolism > Metabolism of cofactors and vitamins

Reactions:
2-Oxo-3-hydroxy-4-phosphobutanoate <=> O-Phospho-4-hydroxy-L-threonine. O-Phospho-4-hydroxy-L-threonine + 2-Oxoglutarate <=> 2-Oxo-3-hydroxy-4-phosphobutanoate + L-Glutamate (R05085, EC 2.6.1.52). Catalysed by phosphoserine aminotransferase: 108466999.
Pyridoxine phosphate => Pyridoxal phosphate. Pyridoxine phosphate + Oxygen <=> Hydrogen peroxide + Pyridoxal phosphate (R00278, EC 1.4.3.5). Catalysed by pyridoxamine 5'-phosphate oxidase: 108481954; pyridoxal 5'-phosphate synthase / NAD(P)H-hydrate epimerase: 108450545.
D-Ribose 5-phosphate + D-Glyceraldehyde 3-phosphate + L-Glutamine => Pyridoxal phosphate. D-Ribose 5-phosphate + D-Glyceraldehyde 3-phosphate + L-Glutamine <=> Pyridoxal phosphate + L-Glutamate + 3 H2O + Orthophosphate (R10089, EC 4.3.3.6). Catalysed by pyridoxal 5'-phosphate synthase pdxS subunit: 108450576, 108454459, 108460910, 108467098, 108489420; pyridoxal 5'-phosphate synthase pdxT subunit: 108453021.
O-Phospho-4-hydroxy-L-threonine => 4-Hydroxy-L-threonine. O-Phospho-4-hydroxy-L-threonine + H2O <=> 4-Hydroxy-L-threonine + Orthophosphate (R05086, EC 4.2.3.1). Catalysed by threonine synthase: 108474053, 108486453.
Pyridoxine <=> Pyridoxal. Pyridoxine + NADP+ <=> Pyridoxal + NADPH + H+ (R01708, EC 1.1.1.65). Catalysed by pyridoxine 4-dehydrogenase: 108471264.
Pyridoxal => Pyridoxal phosphate. ATP + Pyridoxal <=> ADP + Pyridoxal phosphate (R00174, EC 2.7.1.35). Catalysed by pyridoxine kinase: 108474138.
Pyridoxal phosphate => Pyridoxal. Pyridoxal phosphate + H2O <=> Pyridoxal + Orthophosphate (R00173, EC 3.1.3.74). Catalysed by pyridoxal phosphate phosphatase PHOSPHO2: 108451206, 108451207, 108451920, 108452280, 108485410, 108487514, 108488471.
Pyridoxine <=> Pyridoxal. Pyridoxine + Oxygen <=> Pyridoxal + Hydrogen peroxide (R01711, EC 1.4.3.5). Catalysed by pyridoxamine 5'-phosphate oxidase: 108481954; pyridoxal 5'-phosphate synthase / NAD(P)H-hydrate epimerase: 108450545.
Pyridoxine => Pyridoxine phosphate. ATP + Pyridoxine <=> ADP + Pyridoxine phosphate (R01909, EC 2.7.1.35). Catalysed by pyridoxine kinase: 108474138.
Pyridoxine phosphate => Pyridoxine. Pyridoxine + Orthophosphate <=> Pyridoxine phosphate + H2O (R01911, EC 3.1.3.74). Catalysed by pyridoxal phosphate phosphatase PHOSPHO2: 108451206, 108451207, 108451920, 108452280, 108485410, 108487514, 108488471.
Pyridoxamine phosphate => Pyridoxal phosphate. Pyridoxamine phosphate + H2O + Oxygen <=> Pyridoxal phosphate + Ammonia + Hydrogen peroxide (R00277, EC 1.4.3.5). Catalysed by pyridoxamine 5'-phosphate oxidase: 108481954; pyridoxal 5'-phosphate synthase / NAD(P)H-hydrate epimerase: 108450545.
Pyridoxamine <=> Pyridoxal. Pyridoxamine + H2O + Oxygen <=> Pyridoxal + Ammonia + Hydrogen peroxide (R01710, EC 1.4.3.5). Catalysed by pyridoxamine 5'-phosphate oxidase: 108481954; pyridoxal 5'-phosphate synthase / NAD(P)H-hydrate epimerase: 108450545.
Pyridoxamine => Pyridoxamine phosphate. ATP + Pyridoxamine <=> ADP + Pyridoxamine phosphate (R02493, EC 2.7.1.35). Catalysed by pyridoxine kinase: 108474138.
Pyridoxamine phosphate => Pyridoxamine. Pyridoxamine + Orthophosphate <=> Pyridoxamine phosphate + H2O (R02494, EC 3.1.3.74). Catalysed by pyridoxal phosphate phosphatase PHOSPHO2: 108451206, 108451207, 108451920, 108452280, 108485410, 108487514, 108488471.

Modules complete in this genome:
Pyridoxal phosphate biosynthesis, R5P + glyceraldehyde-3P + glutamine => pyridoxal-P (M00916)
